MapMan bin: Protein translocation > chloroplast > inner envelope TIC translocation system > co-chaperone (Tic40)
Species: Oryza sativa Japonica Group
Database: MapMan bin assignment (MapMan store resource 541)
Identifier: 23.1.3.3
Parent bin: Protein translocation > chloroplast > inner envelope TIC translocation system

Genes assigned to this bin (1):
- LOC4335926 (protein TIC 40, chloroplastic)
